Valine, leucine and isoleucine degradation in uncultured Gardnerella sp.
Subsystem of 293424.21 (emmamglass/bacterialvaginosis_interactions), a genome-scale metabolic model of uncultured Gardnerella sp.. It holds 7 reactions and 2 genes.
The model file names no subsystems; reactions are grouped by the subsystem or pathway that their identifiers have in BiGG, VMH, KEGG or MetaCyc, so a group may be only a fragment of its pathway.
Identifiers like lpd:AYR62_03065 are KEGG genes, often of other species, which seem to stand in for this genome's matching genes.

1. (2S,3S)-3-hydroxy-2-methylbutanoyl-CoA:NAD+ oxidoreductase, EC 1.1.1.178, 1.1.1.35
   2-methyl-3-hydroxy-butyryl-CoA + NAD <-> 2-Methylacetoacetyl-CoA + NADH + H+  (cytosol)
   Genes: lpd:AYR62_03065

2. 3-Hydroxy-2-methylpropanoate:NAD+ oxidoreductase, EC 1.1.1.31, 1.1.1.35
   (2R)-3-hydroxy-2-methylpropanoate + NAD <-> (2S)-2-methyl-3-oxopropanoate + NADH + H+  (cytosol)
   Genes: lpd:AYR62_03065

3. (S)-3-Hydroxyisobutyryl-CoA hydro-lyase, EC 4.2.1.17
   Methacrylyl-CoA + H2O <-> (S)-3-Hydroxyisobutyryl-CoA  (cytosol)
   Genes: dex:HWD60_13890

4. Enoyl-Coa Hydratase, 3-Hydroxyisovaleryl-Coa Forming, EC 4.2.1.17
   Dimethylacryloyl-CoA + H2O <-> 3-Hydroxyisovaleryl-CoA  (cytosol)
   Genes: dex:HWD60_13890

5. Unsaturated Acyl-Coa Hydratase, EC 4.2.1.17
   2-methyl-3-hydroxy-butyryl-CoA <-> Tiglyl-CoA + H2O  (cytosol)
   Genes: dex:HWD60_13890

6. L-Valine:2-oxoglutarate aminotransferase, EC 2.6.1.42, 2.6.1.6
   L-Valine + 2-Oxoglutarate <-> 3-Methyl-2-oxobutanoate + L-Glutamate  (cytosol)

7. L-Valine:NAD+ oxidoreductase(deaminating), EC 1.4.1.-, 1.4.1.23, 1.4.1.9
   H2O + NAD + L-Valine <-> NADH + NH3 + H+ + 3-Methyl-2-oxobutanoate  (cytosol)

Genes: lpd:AYR62_03065, dex:HWD60_13890